Organism: Setaria viridis
Source: MapMan bin assignment (PLAZA 5.0)

Genes assigned to this bin (3):
- LOC117859147 (uncharacterized LOC117859147)
- LOC117866137 (heterodimeric geranylgeranyl pyrophosphate synthase small subunit, chloroplastic)
- LOC117843841 (geranylgeranyl pyrophosphate synthase, chloroplastic)

MapMan bin: Secondary metabolism > terpenoids > isoprenyl diphosphate biosynthesis > isoprenyl diphosphate synthase (IDS)
Identifier: 9.1.3.3
Parent bin: Secondary metabolism > terpenoids > isoprenyl diphosphate biosynthesis
